One subsystem of Path2Models BMID000000141635, a genome-scale metabolic model of Strongylocentrotus purpuratus: 21 reactions and 21 genes.
The model assigns no subsystems; reactions are grouped by the KEGG pathway of their KEGG reaction, so a group may be only a fragment of its pathway. Arrows are two-way because the pipeline did not curate directions.

1. Acetyl-CoA:acetyl-CoA C-acetyltransferase, EC 2.3.1.16, 2.3.1.9
   CoA + acetoacetyl-CoA(4-) <-> 2 acetyl-CoA(4-)  (intracellular)
   Genes: acat1 or LOC763037

2. malonyl-CoA carboxy-lyase (acetyl-CoA-forming), EC 4.1.1.9
   H(+) + malonyl-CoA(5-) <-> CO(2) + acetyl-CoA(4-)  (intracellular)
   Genes: LOC754019

3. 3-Oxopropanoate:NAD+ oxidoreductase (decarboxylating, CoA-acetylating), EC 1.2.1.-, 1.2.1.18, 1.2.1.27
   CoA + 3-oxopropanoate + NAD(+) <-> NADH(2-) + CO(2) + acetyl-CoA(4-)  (intracellular)
   Genes: aldh6a1

4. 3-Oxopropanoate:NADP+ oxidoreductase (decarboxylating, CoA-acetylating), EC 1.2.1.-, 1.2.1.18
   CO(2) + acetyl-CoA(4-) + NADPH <-> CoA + 3-oxopropanoate + NADP(+)  (intracellular)
   Genes: aldh6a1

5. beta-alanine:2-oxoglutarate aminotransferase, EC 2.6.1.19, 2.6.1.55
   3-oxopropanoate + L-glutamate <-> beta-alanine zwitterion + 2-oxoglutarate  (intracellular)
   Genes: abat

6. L-Alanine:3-oxopropanoate aminotransferase, EC 2.6.1.18
   3-oxopropanoate + L-alanine zwitterion <-> beta-alanine zwitterion + pyruvate  (intracellular)
   Genes: abat

7. 3-oxopropanoate:NADP+ oxidoreductase (CoA-malonylating), EC 1.2.1.-, 1.2.1.18, 1.2.1.75
   H(+) + malonyl-CoA(5-) + NADPH <-> CoA + 3-oxopropanoate + NADP(+)  (intracellular)
   Genes: aldh6a1

8. Acetyl-CoA:carbon-dioxide ligase (ADP-forming), EC 6.4.1.2
   H(+) + malonyl-CoA(5-) + ADP + phosphate <-> acetyl-CoA(4-) + ATP + bicarbonate  (intracellular)
   Genes: LOC590371

9. Propanoyl-CoA:carbon-dioxide ligase (ADP-forming), EC 6.4.1.3
   H(+) + (S)-methylmalonyl-CoA(5-) + ADP + phosphate <-> ATP + bicarbonate + propionyl-CoA(4-)  (intracellular)
   Genes: pcca or pccb

10. (S)-Methylmalonate semialdehyde:NAD+ oxidoreductase (CoA-propanoylating), EC 1.2.1.27
   CoA + NAD(+) + (S)-methylmalonate semialdehyde <-> NADH(2-) + CO(2) + propionyl-CoA(4-)  (intracellular)
   Genes: aldh6a1

11. 3-Oxopropanoate:NAD+ oxidoreductase (decarboxylating, CoA-acetylating), EC 1.2.1.18
   H(+) + NADH(2-) + (R)-methylmalonyl-CoA(5-) <-> CoA + NAD(+) + (S)-methylmalonate semialdehyde  (intracellular)
   Genes: aldh6a1

12. 2-Hydroxybutyrate:NAD+ oxidoreductase, EC 1.1.1.27
   H(+) + NADH(2-) + 2-oxobutanoate <-> 2-hydroxybutyrate + NAD(+)  (intracellular)
   Genes: LOC586683

13. Propionyladenylate:CoA propionyltransferase, EC 6.2.1.1, 6.2.1.17
   H(+) + AMP + propionyl-CoA(4-) <-> CoA + propanoyl-AMP(1-)  (intracellular)
   Genes: acss3 or acss3 or acss1 or LOC592086

14. ATP:propanoate adenylyltransferase, EC 2.8.3.1, 6.2.1.1, 6.2.1.17
   H(+) + ATP + propionate <-> diphosphate(3-) + propanoyl-AMP(1-)  (intracellular)
   Genes: acss3 or acss3 or acss1 or LOC592086

15. Propanoyl-CoA:(acceptor) 2,3-oxidoreductase, EC 1.3.8.7, 1.3.99.3
   Electron-transferring flavoprotein + propionyl-CoA(4-) <-> a reduced electron-transfer flavoprotein + acryloyl-CoA(4-)  (intracellular)
   Genes: LOC591118

16. 3-Hydroxypropionyl-CoA hydro-lyase, EC 4.2.1.116, 4.2.1.17
   H2O + acryloyl-CoA(4-) <-> 3-hydroxypropanoyl-CoA(4-)  (intracellular)
   Genes: echs1 or hadha

17. R03158, EC 3.1.2.4
   H(+) + CoA + 3-hydroxypropanoate <-> 3-hydroxypropanoyl-CoA(4-) + H2O  (intracellular)
   Genes: hibch

18. Succinate:CoA ligase (ADP-forming), EC 6.2.1.4, 6.2.1.5
   ADP + phosphate + succinyl-CoA(5-) <-> CoA + succinate(2-) + ATP  (intracellular)
   Genes: suclg2 or LOC581456 or sucla2

19. Succinate:CoA ligase (GDP-forming), EC 6.2.1.4
   H(+) + CoA + succinate(2-) + GTP <-> GDP(2-) + phosphate + succinyl-CoA(5-)  (intracellular)
   Genes: suclg2 or LOC581456 or sucla2

20. (R)-Methylmalonyl-CoA CoA-carbonylmutase, EC 5.4.99.2
   succinyl-CoA(5-) <-> (R)-methylmalonyl-CoA(5-)  (intracellular)
   Genes: mmut

21. Methylmalonyl-CoA epimerase, EC 5.1.99.1
   (R)-methylmalonyl-CoA(5-) <-> (S)-methylmalonyl-CoA(5-)  (intracellular)
   Genes: mcee

Genes: suclg2, LOC581456, sucla2, acat1, LOC763037, mmut, mcee, pcca, pccb, aldh6a1, echs1, hadha, hibch, LOC754019, abat, LOC590371, acss3, acss1, LOC592086, LOC591118, LOC586683

Subsystem: Propanoate metabolism